Organism: Bos taurus

Ligands in cell-cell communication lists:
1. APP (Amyloid-beta precursor protein (Fragment)): listed by ConnectomeDB2025; inferred from the human pair; PMID 19126676

Receptor: APLP2